Organism: Streptococcus infantis ATCC 700779. Proteins placed by automatic annotation (unreviewed entries).

Sub-pathway: (R,R)-butane-2,3-diol from pyruvate
Step 2 of 3: acetolactate decarboxylase (EC 4.1.1.5). Genes: budA (HMPREF9423_0539, E8JZ76)
  (2S)-2-acetolactate + H(+) = (R)-acetoin + CO2 [RHEA:21580]

Pathway: (R,R)-butane-2,3-diol biosynthesis (polyol metabolism) in Streptococcus infantis ATCC 700779.
